A KEGG organism pathway
Organism: Deinococcus sp. AJ005 (Prokaryotes > Bacteria > Deinococcota > Deinococcus)
The steps and any description are KEGG's general ones. This genome's genes are matched to them by orthology.

[Reactions]
  UDP-N-acetyl-alpha-D-glucosamine => UDP-N-acetyl-3-(1-carboxyvinyl)-D-glucosamine. Phosphoenolpyruvate + UDP-N-acetyl-alpha-D-glucosamine <=> UDP-N-acetyl-3-(1-carboxyvinyl)-D-glucosamine + Orthophosphate (R00660, EC 2.5.1.7). Catalysed by UDP-N-acetylglucosamine 1-carboxyvinyltransferase: murA (DAAJ005_12475).
  UDP-N-acetyl-3-(1-carboxyvinyl)-D-glucosamine => UDP-N-acetylmuramate. UDP-N-acetylmuramate + NAD+ <=> UDP-N-acetyl-3-(1-carboxyvinyl)-D-glucosamine + NADH + H+ (R03191, EC 1.3.1.98). Catalysed by UDP-N-acetylmuramate dehydrogenase: DAAJ005_14385.
  UDP-N-acetylmuramate => UDP-N-acetylmuramoyl-L-alanine. ATP + UDP-N-acetylmuramate + L-Alanine <=> ADP + Orthophosphate + UDP-N-acetylmuramoyl-L-alanine (R03193, EC 6.3.2.8). Catalysed by UDP-N-acetylmuramate--alanine ligase: murC (DAAJ005_14380).
  UDP-N-acetylmuramoyl-L-alanine => UDP-N-acetylmuramoyl-L-alanyl-D-glutamate. ATP + UDP-N-acetylmuramoyl-L-alanine + D-Glutamate <=> ADP + Orthophosphate + UDP-N-acetylmuramoyl-L-alanyl-D-glutamate (R02783, EC 6.3.2.9). Catalysed by UDP-N-acetylmuramoylalanine--D-glutamate ligase: murD (DAAJ005_15260).
  UDP-N-acetylmuramoyl-L-alanyl-gamma-D-glutamyl-L-lysine + D-Alanyl-D-alanine => UDPMurNAc(oyl-L-Ala-D-gamma-Glu-L-Lys-D-Ala-D-Ala). ATP + UDP-N-acetylmuramoyl-L-alanyl-gamma-D-glutamyl-L-lysine + D-Alanyl-D-alanine <=> ADP + Orthophosphate + UDPMurNAc(oyl-L-Ala-D-gamma-Glu-L-Lys-D-Ala-D-Ala) (R04573, EC 6.3.2.10). Catalysed by UDP-N-acetylmuramoyl-tripeptide--D-alanyl-D-alanine ligase: murF (DAAJ005_13355).
  UDPMurNAc(oyl-L-Ala-D-gamma-Glu-L-Lys-D-Ala-D-Ala) + di-trans,poly-cis-Undecaprenyl phosphate => MurAc(oyl-L-Ala-D-gamma-Glu-L-Lys-D-Ala-D-Ala)-diphospho-undecaprenol. UDPMurNAc(oyl-L-Ala-D-gamma-Glu-L-Lys-D-Ala-D-Ala) + di-trans,poly-cis-Undecaprenyl phosphate <=> UMP + MurAc(oyl-L-Ala-D-gamma-Glu-L-Lys-D-Ala-D-Ala)-diphospho-undecaprenol (R05629, EC 2.7.8.13). Catalysed by phospho-N-acetylmuramoyl-pentapeptide-transferase: DAAJ005_14450.
  MurAc(oyl-L-Ala-D-gamma-Glu-L-Lys-D-Ala-D-Ala)-diphospho-undecaprenol => Undecaprenyl-diphospho-N-acetylmuramoyl-(N-acetylglucosamine)-L-alanyl-gamma-D-glutamyl-L-lysyl-D-alanyl-D-alanine. MurAc(oyl-L-Ala-D-gamma-Glu-L-Lys-D-Ala-D-Ala)-diphospho-undecaprenol + UDP-N-acetyl-alpha-D-glucosamine <=> Undecaprenyl-diphospho-N-acetylmuramoyl-(N-acetylglucosamine)-L-alanyl-gamma-D-glutamyl-L-lysyl-D-alanyl-D-alanine + UDP (R05662, EC 2.4.1.227). Catalysed by UDP-N-acetylglucosamine--N-acetylmuramyl-(pentapeptide) pyrophosphoryl-undecaprenol N-acetylglucosamine transferase: murG (DAAJ005_14375).
  UDP-N-acetylmuramoyl-L-alanyl-D-glutamate => UDP-N-acetylmuramoyl-L-alanyl-gamma-D-glutamyl-meso-2,6-diaminopimelate. ATP + UDP-N-acetylmuramoyl-L-alanyl-D-glutamate + meso-2,6-Diaminoheptanedioate <=> ADP + Orthophosphate + UDP-N-acetylmuramoyl-L-alanyl-gamma-D-glutamyl-meso-2,6-diaminopimelate (R02788, EC 6.3.2.13). Catalysed by UDP-N-acetylmuramoyl-L-alanyl-D-glutamate--2,6-diaminopimelate ligase: DAAJ005_17870.
  UDP-N-acetylmuramoyl-L-alanyl-gamma-D-glutamyl-meso-2,6-diaminopimelate + D-Alanyl-D-alanine => UDP-N-acetylmuramoyl-L-alanyl-D-glutamyl-6-carboxy-L-lysyl-D-alanyl-D-alanine. ATP + UDP-N-acetylmuramoyl-L-alanyl-gamma-D-glutamyl-meso-2,6-diaminopimelate + D-Alanyl-D-alanine <=> ADP + Orthophosphate + UDP-N-acetylmuramoyl-L-alanyl-D-glutamyl-6-carboxy-L-lysyl-D-alanyl-D-alanine (R04617, EC 6.3.2.10). Catalysed by UDP-N-acetylmuramoyl-tripeptide--D-alanyl-D-alanine ligase: murF.
  UDP-N-acetylmuramoyl-L-alanyl-D-glutamyl-6-carboxy-L-lysyl-D-alanyl-D-alanine + di-trans,poly-cis-Undecaprenyl phosphate => Undecaprenyl-diphospho-N-acetylmuramoyl-L-alanyl-D-glutamyl-meso-2,6-diaminopimeloyl-D-alanyl-D-alanine. UDP-N-acetylmuramoyl-L-alanyl-D-glutamyl-6-carboxy-L-lysyl-D-alanyl-D-alanine + di-trans,poly-cis-Undecaprenyl phosphate <=> UMP + Undecaprenyl-diphospho-N-acetylmuramoyl-L-alanyl-D-glutamyl-meso-2,6-diaminopimeloyl-D-alanyl-D-alanine (R05630, EC 2.7.8.13). Catalysed by phospho-N-acetylmuramoyl-pentapeptide-transferase: DAAJ005_14450.
  Undecaprenyl-diphospho-N-acetylmuramoyl-L-alanyl-D-glutamyl-meso-2,6-diaminopimeloyl-D-alanyl-D-alanine => Undecaprenyl-diphospho-N-acetylmuramoyl-(N-acetylglucosamine)-L-alanyl-D-glutamyl-meso-2,6-diaminopimeloyl-D-alanyl-D-alanine. Undecaprenyl-diphospho-N-acetylmuramoyl-L-alanyl-D-glutamyl-meso-2,6-diaminopimeloyl-D-alanyl-D-alanine + UDP-N-acetyl-alpha-D-glucosamine <=> Undecaprenyl-diphospho-N-acetylmuramoyl-(N-acetylglucosamine)-L-alanyl-D-glutamyl-meso-2,6-diaminopimeloyl-D-alanyl-D-alanine + UDP (R05032, EC 2.4.1.227). Catalysed by UDP-N-acetylglucosamine--N-acetylmuramyl-(pentapeptide) pyrophosphoryl-undecaprenol N-acetylglucosamine transferase: murG.
  UDP-N-acetyl-3-(1-carboxyvinyl)-D-glucosamine => UDP-N-acetylmuramate. UDP-N-acetylmuramate + NADP+ <=> UDP-N-acetyl-3-(1-carboxyvinyl)-D-glucosamine + NADPH + H+ (R03192, EC 1.3.1.98). Catalysed by UDP-N-acetylmuramate dehydrogenase: DAAJ005_14385.
  D-Alanine <=> D-Alanyl-D-alanine. ATP + 2 D-Alanine <=> ADP + Orthophosphate + D-Alanyl-D-alanine (R01150, EC 6.3.2.4). Catalysed by D-alanine-D-alanine ligase: DAAJ005_11085.
  di-trans,poly-cis-Undecaprenyl diphosphate => di-trans,poly-cis-Undecaprenyl phosphate. di-trans,poly-cis-Undecaprenyl diphosphate + H2O <=> di-trans,poly-cis-Undecaprenyl phosphate + Orthophosphate (R05627, EC 3.6.1.27). Catalysed by undecaprenyl-diphosphatase: DAAJ005_06120, DAAJ005_12270.

[Other genes on the map]
  DAAJ005_17700: penicillin-binding protein [K05366; EC 2.4.99.28, 3.4.16.4]
  DAAJ005_10305: peptidoglycan glycosyltransferase [K05366; EC 2.4.99.28, 3.4.16.4]
  DAAJ005_17460: penicillin-binding protein [K05366; EC 2.4.99.28, 3.4.16.4]
  DAAJ005_04715: penicillin-binding protein [K05515; EC 3.4.16.4]
  DAAJ005_08390: penicillin-binding protein 2 [K03587; EC 3.4.16.4]
  DAAJ005_02760: D-alanyl-D-alanine carboxypeptidase [K07259; EC 3.4.16.4, 3.4.21.-]

This pathway is Peptidoglycan biosynthesis - Deinococcus sp. AJ005.
KEGG pathway dein00550
Class: Metabolism > Glycan biosynthesis and metabolism
